Organism: Carpinus fangiana
Source: MapMan bin assignment (PLAZA 5.0)

Methyl-tetrahydrofolate-dependent synthase (4):
Cfa017690 Cfa022322 Cfa017594 Cfa010242

MapMan bin: Amino acid metabolism > biosynthesis > aspartate family > aspartate-derived amino acids > methionine > L-homocysteine S-methyltransferase activities
Identifier: 4.1.2.2.6.2
Parent bin: Amino acid metabolism > biosynthesis > aspartate family > aspartate-derived amino acids > methionine
Child terms with annotated genes: Amino acid metabolism > biosynthesis > aspartate family > aspartate-derived amino acids > methionine > L-homocysteine S-methyltransferase activities > methyl-tetrahydrofolate-dependent methionine synthase (4)
